# Virion - Hepatitis viruses - Phocoena sinus (vaquita)
KEGG pathway psiu03272
Organism: Phocoena sinus (vaquita) (Eukaryotes > Animals > Mammals > Artiodactyla)
The steps and any description are KEGG's general ones. This genome's genes are matched to them by orthology.
Class: Genetic Information Processing > Information processing in viruses

Genes:
DPP4 (116756563): dipeptidyl peptidase 4 isoform X1 [K01278; EC 3.4.14.5]
EGFR (116759758): epidermal growth factor receptor isoform X1 [K04361; EC 2.7.10.1]
CLDN6 (116739589): claudin-6 [K06087]
CLDN15 (116739870): LOW QUALITY PROTEIN: claudin-15 [K06087]
CLDN3 (116740238): claudin-3 [K06087]
CLDN9 (116740371): claudin-9 [K06087]
CLDN4 (116741001): claudin-4 [K06087]
CLDN10 (116743044): LOW QUALITY PROTEIN: claudin-10 [K06087]
CLDN7 (116744939): claudin-7 [K06087]
CLDN23 (116746772): claudin-23 [K06087]
116746852: putative claudin-24 [K06087]
CLDN2 (116746954): claudin-2 [K06087]
CLDN19 (116749975): claudin-19 [K06087]
CLDN8 (116753077): claudin-8 [K06087]
CLDN11 (116753104): claudin-11 [K06087]
CLDN14 (116753204): claudin-14 isoform X1 [K06087]
CLDN18 (116753284): claudin-18 isoform X1 [K06087]
CLDN1 (116753378): claudin-1 [K06087]
CLDN16 (116753432): LOW QUALITY PROTEIN: claudin-16 [K06087]
CLDN17 (116753560): claudin-17 [K06087]
CLDN25 (116757486): LOW QUALITY PROTEIN: putative claudin-25 [K06087]
CLDN12 (116759072): claudin-12 [K06087]
CLDN20 (116763475): claudin-20 [K06087]
CLDN5 (116764914): claudin-5 [K06087]
OCLN (116752080): occludin isoform X1 [K06088]
HSPG2 (116744715): basement membrane-specific heparan sulfate proteoglycan core protein isoform X1 [K06255]
CD9 (116760918): CD9 antigen [K06460]
CD63 (116761278): CD63 antigen isoform X1 [K06497]
CD81 (116757986): CD81 antigen isoform X1 [K06508]
LAMP1 (116743030): lysosome-associated membrane glycoprotein 1 isoform X1 [K06528]
LAMP2 (116747343): lysosome-associated membrane glycoprotein 2 isoform X1 [K06528]
116759712: LOW QUALITY PROTEIN: epithelial cell adhesion molecule-like [K06737]
EPCAM (116764780): epithelial cell adhesion molecule [K06737]
TSG101 (116758625): tumor susceptibility gene 101 protein isoform X1 [K12183]
116740182: charged multivesicular body protein 4b-like [K12194]
CHMP4B (116740230): charged multivesicular body protein 4b [K12194]
CHMP4A (116748515): charged multivesicular body protein 4a [K12194]
116749351: LOW QUALITY PROTEIN: charged multivesicular body protein 4b-like [K12194]
VPS4B (116738928): vacuolar protein sorting-associated protein 4B [K12196]
VPS4A (116743580): vacuolar protein sorting-associated protein 4A isoform X1 [K12196]
CHMP1A (116743492): charged multivesicular body protein 1a isoform X1 [K12197]
116747561: charged multivesicular body protein 1b-2-like isoform X1 [K12197]
CHMP1B (116765115): charged multivesicular body protein 1b [K12197]
PDCD6IP (116761610): programmed cell death 6-interacting protein isoform X1 [K12200]
LDLR (116750909): low-density lipoprotein receptor [K12473]
SCARB1 (116765117): scavenger receptor class B member 1 isoform X1 [K13885]
SLC10A1 (116749831): solute carrier family 10 (sodium/bile acid cotransporter), member 1 [K14341]
CHMP7 (116756120): charged multivesicular body protein 7 [K15053]
IST1 (116743559): vacuolar protein sorting-associated protein IST1 [K19476]
TGOLN2 (116764118): trans-Golgi network integral membrane protein [K27870]
